Organism: Pseudomonas spelaei. Proteins placed by automatic annotation (unreviewed entries).

Sub-pathway: UDP-N-acetyl-alpha-D-glucosamine from N-acetyl-alpha-D-glucosamine 1-phosphate
Step 1 of 1: UDP-N-acetylglucosamine diphosphorylase (EC 2.7.7.23); glucosamine-1-phosphate N-acetyltransferase (EC 2.3.1.157). Genes: glmU (GNF76_06350, A0A6I3W323)
  N-acetyl-alpha-D-glucosamine 1-phosphate + UTP + H(+) = UDP-N-acetyl-alpha-D-glucosamine + diphosphate [RHEA:13509]
  alpha-D-glucosamine 1-phosphate + acetyl-CoA = N-acetyl-alpha-D-glucosamine 1-phosphate + CoA + H(+) [RHEA:13725]

Pathway: UDP-N-acetyl-alpha-D-glucosamine biosynthesis (nucleotide-sugar biosynthesis) in Pseudomonas spelaei.
